One subsystem of EMBL GEMs Sphingomonas rubra CGMCC 1 9113, a genome-scale metabolic model of Sphingomonas rubra CGMCC 1 9113: 5 reactions and 4 genes.
The model file names no subsystems; reactions are grouped by the subsystem or pathway that their identifiers have in BiGG, VMH, KEGG or MetaCyc, so a group may be only a fragment of its pathway.

- 2-Oxoglutarate + L-Glutamine + 2 H+ + 2 Reduced ferredoxin → 2 L-Glutamate + 2 Oxidized ferredoxin in the cytosol. L-glutamate ferredoxin oxidoreductase (EC 1.4.7.1), encoded by WP_093332029.1.
- CO2 + 5,10-Methylenetetrahydrofolate + NADH + Ammonium → Glycine + NAD+ + 5,6,7,8-Tetrahydrofolate in the cytosol. GLYCL 2 (EC 2.1.2.10), encoded by WP_093334316.1.
- CO2 + H2O ⇌ Carbonic acid in the cytosol. Carboxylic acid dissociation, encoded by WP_093333428.1 or WP_093333476.1.
- Menaquinol 8 [cytosol] + Nitrate [periplasm] → Menaquinone 8 [cytosol] + H2O [periplasm] + Nitrite [periplasm]. Nitrate reductase (Menaquinol-8) (periplasm) (EC 1.7.99.4), no gene assigned.
- 3 Menaquinol 8 [cytosol] + 2 H+ [periplasm] + Nitrite [periplasm] → 3 Menaquinone 8 [cytosol] + 2 H2O [periplasm] + Ammonium [periplasm]. Nitrite Reductase (Menaquinole-8, periplasm), no gene assigned.

Subsystem: Nitrogen metabolism